Ribosome biogenesis in eukaryotes - Paraburkholderia ginsengisoli
KEGG pathway pgis03008
Organism: Paraburkholderia ginsengisoli (Prokaryotes > Bacteria > Betaproteobacteria > Paraburkholderia)
Projected from a reference pathway through KEGG orthologs, so not all of it need apply to this organism.
Class: Genetic Information Processing > Translation

Ribosomes are the cellular factories responsible for making proteins. In eukaryotes, ribosome biogenesis involves the production and correct assembly of four rRNAs and about 80 ribosomal proteins. It requires hundreds of factors not present in the mature particle. In the absence of these proteins, ribosome biogenesis is stalled and cell growth is terminated even under optimal growth conditions. The primary pre-rRNA transcript is assembled into the 90S pre-ribosome, which contains both 40S and 60S assembly factors. Within this complex, the pre-rRNA is cleaved. pre-60S ribosomes are subjected to several sequential processing steps in the nucleoplasm involving numerous assembly intermediates before it is exported to the cytoplasm and matured into the 60S ribosomal subunit. The pre-40S ribosome is matured to the small ribosomal subunit in the cytoplasm by cleavage.

Genes:
  I6I06_00275: ribonuclease III [K03685; EC 3.1.26.3]
  orn (I6I06_16790): oligoribonuclease [K13288; EC 3.1.-.-]
  I6I06_19855: serine protein kinase RIO [K07178; EC 2.7.11.1]
